L-phenylalanine biosynthesis in Pseudoduganella aquatica

Class: Amino-acid biosynthesis. Proteins placed by automatic annotation (unreviewed entries).

Sub-pathway: phenylpyruvate from prephenate
Step 1 of 1: prephenate dehydratase (EC 4.2.1.51); chorismate mutase (EC 5.4.99.5). Genes: pheA (GTP77_11920, A0A7X4HBC4)
  prephenate + H(+) = 3-phenylpyruvate + CO2 + H2O [RHEA:21648]
  chorismate = prephenate [RHEA:13897]
